A KEGG organism pathway
Organism: Aeoliella mucimassa (Prokaryotes > Bacteria > Planctomycetota > Aeoliella)
Projected from a reference pathway through KEGG orthologs, so not all of it need apply to this organism.
Only part of this genome's gene assignments is listed here.

## Reaction sequence 1 (genes listed for only part of it)
Step 1: D-Glucose 1-phosphate => dTDP-glucose. dTTP + D-Glucose 1-phosphate <=> Diphosphate + dTDP-glucose (R02328, EC 2.7.7.24). Catalysed by glucose-1-phosphate thymidylyltransferase: rmlA2 (Pan181_31220).
Step 2: dTDP-glucose => dTDP-4-oxo-6-deoxy-D-glucose. dTDP-glucose <=> dTDP-4-oxo-6-deoxy-D-glucose + H2O (R06513, EC 4.2.1.46). Catalysed by dTDP-glucose 4,6-dehydratase: rffG (Pan181_31210).
Step 3: dTDP-4-oxo-6-deoxy-D-glucose => dTDP-4-dehydro-beta-L-rhamnose. Reaction R06514.
Step 4: dTDP-4-dehydro-beta-L-rhamnose => dTDP-L-rhamnose. dTDP-L-rhamnose + NADP+ <=> dTDP-4-dehydro-beta-L-rhamnose + NADPH + H+ (R02777, EC 1.1.1.133). Catalysed by dTDP-4-dehydrorhamnose reductase: rmlD_1 (Pan181_31230).

## Further reactions
  D-Glucose 1-phosphate <=> D-Glucose 6-phosphate (R08639, EC 5.4.2.2). Catalysed by phosphoglucomutase: pgcA (Pan181_43190).
  1D-myo-Inositol 3-phosphate => myo-Inositol. 1D-myo-Inositol 3-phosphate + H2O <=> myo-Inositol + Orthophosphate (R01187, EC 3.1.3.25). Catalysed by myo-inositol-1(or 4)-monophosphatase: suhB (Pan181_54030).
  D-Glucose => D-Glucose 6-phosphate. ATP + D-Glucose <=> ADP + D-Glucose 6-phosphate (R00299, EC 2.7.1.2). Catalysed by glucokinase: nagK (Pan181_22140), glcK (Pan181_52530), Pan181_53730.

This pathway is Streptomycin biosynthesis - Aeoliella mucimassa.
KEGG pathway amuc00521
Class: Metabolism > Biosynthesis of other secondary metabolites

Streptomycin is an aminocyclitol-aminoglycoside antibiotic produced by Streptomyces griseus. Streptomycin consists of aminocyclitol (streptidine), 6-deoxyhexose (streptose), and N-methyl-L-glucosamine moieties, which are formed by independent biosynthetic pathways. All of the moieties are derived from D-glucose. The streptidine moiety is synthesized via myo-inositol, which is then oxidized at C-1 and transaminated to give scyllo-inosamine. After phosphorylation, the compound is transamidinated by arginine. The same procedure is repeated at the C-3 position. The streptose moiety is made from D-glucose via a dTDP-glucose pathway. The exact biosynthetic route for the N-methyl-L-glucosamine moiety is unknown, though the biosynthetic gene cluster have been proposed.
